Folate biosynthesis in Actinotignum sanguinis
Subsystem of 1445614.3 (emmamglass/ProbioticsAndWomensHealth), a genome-scale metabolic model of Actinotignum sanguinis. It holds 11 reactions and 9 genes.
The model file names no subsystems; reactions are grouped by the subsystem or pathway that their identifiers have in BiGG, VMH, KEGG or MetaCyc, so a group may be only a fragment of its pathway.
Gene identifiers with a prefix, such as arq:BWQ92_11855, appear to be sequence matches in KEGG and can belong to other species.

reaction | equation | compartment | EC | gene rule | PMID
rxn20499_c: Aminodeoxychorismate Synthase | L-Glutamine + Chorismate <-> ADC + L-Glutamate | cytosol | 2.6.1.85 | arq:BWQ92_11855 or rha:RHA1_ro06665 | -
rxn19488_c: 7,8-dihydrofolate synthetase | ATP + L-Glutamate + Dihydropteroate -> ADP + Phosphate + H+ + Dihydrofolate | cytosol | 6.3.2.12, 6.3.2.17 | actt:DDD63_08185 | -
rxn00302_c: Gtp 8,9-Hydrolase | H2O + GTP -> Formamidopyrimidine nucleoside triphosphate + H+ | cytosol | 3.5.4.16 | tam:Theam_0231 or asg:FB03_08015 | -
rxn03419_c: Formamidopyrimidine Nucleoside Triphosphate Amidohydrolase | H2O + Formamidopyrimidine nucleoside triphosphate <-> 2,5-Diaminopyrimidine nucleoside triphosphate + Formate + H+ | cytosol | 3.5.4.16 | tam:Theam_0231 or asg:FB03_08015 | -
rxn03421_c: 2,5-Diaminopyrimidine Nucleoside Triphosphate Mutase | 2,5-Diaminopyrimidine nucleoside triphosphate <-> 2,5-Diamino-6-(5'-triphosphoryl-3',4'-trihydroxy-2'-oxopentyl)- amino-4-oxopyrimidine | cytosol | 3.5.4.16 | tam:Theam_0231 or asg:FB03_08015 | -
rxn03174_c: 2-Amino-4-Hydroxy-6-(Erythro-1,2,3-Trihydroxypropyl) Dihydropteridine Triphosphate Hydrolase | 2,5-Diamino-6-(5'-triphosphoryl-3',4'-trihydroxy-2'-oxopentyl)- amino-4-oxopyrimidine -> H2O + 7,8-Dihydroneopterin 3'-triphosphate | cytosol | 3.5.4.16 | tam:Theam_0231 or asg:FB03_08015 | -
rxn03167_c: 2-Amino-4-Hydroxy-6-(Erythro-1,2,3-Trihydroxypropyl) Dihydropteridine Triphosphate Phosphohydrolase (Alkaline Optimum) | 7,8-Dihydroneopterin 3'-triphosphate + 3 H2O -> Dihydroneopterin + 3 Phosphate + 2 H+ | cytosol | 3.1.3.1 | avu:BK816_01545 or llm:llmg_1854 | -
rxn30368_c: Dihydroneopterin Aldolase | Dihydroneopterin <-> Glycolaldehyde + 6-hydroxymethyl dihydropterin | cytosol | 4.1.2.25 | actt:DDD63_09835 | -
rxn30369_c: 2-Amino-4-hydroxy-6-hydroxymethyl-7,8-dihydropteridine:4- | 6-hydroxymethyl dihydropterin + ABEE <-> H2O + Dihydropteroate | cytosol | 2.5.1.15 | asg:FB03_08020 | -
rxn30396_c: 2-amino-4-hydroxy-6-hydroxymethyldihydropteridine diphosphokinase | ATP + 6-hydroxymethyl dihydropterin <-> AMP + 2 H+ + 2-Amino-4-hydroxy-6-hydroxymethyl-7-8-dihydropteridinediphosphate | cytosol | 2.7.6.3 | actt:DDD63_09835 | -
rxn30380_c: (2-amino-4-hydroxy-7,8-dihydropteridin-6-yl)methyl-diphosphate:4-aminobenzoate 2-amino-4-hydroxydihydropteridine-6-methenyltransferase | ABEE + 2-Amino-4-hydroxy-6-hydroxymethyl-7-8-dihydropteridinediphosphate -> Dihydropteroate + PPi | cytosol | 2.5.1.15 | asg:FB03_08020 | -